esterified suberin biosynthesis

Organism: Cicer arietinum ICC4958
Source: Carietinum_icc4958Cyc enzyme list, placed on PMN pathways by enzyme name (computationally predicted pathway/genome database)

Reaction steps:
1. feruloyl-CoA + 16-hydroxypalmitate => coenzyme A + 16-feruloyloxypalmitate (EC 2.3.1.188; RXN-10749)
   enzyme: omega-hydroxypalmitate O-feruloyl transferase, encoded by Ca_06088, Ca_06805, Ca_15790, Ca_20747, Ca_05158, Ca_18836

Genes (6): Ca_06088, Ca_06805, Ca_15790, Ca_20747, Ca_05158, Ca_18836

Identifier: PWY-7120
Pathway class: Metabolic Clusters; Plant Cell Structures
Linked pathways: 16-hydroxypalmitate -> suberin monomers biosynthesis
Evidence in the reference record: experimental
References: PMID 19759341, 19846769, 17259262

Summary (from the reference record of this pathway):
Suberin is a polymeric plant cell wall constituent mainly found in the epidermal tissues of underground plant parts. Suberin consists of two domains, a polyaromatic and a polyaliphatic domain. The polyaromatics are predominately located within the primary cell wall, and the polyaliphatics are located between the primary cell wall and the plasmalemma. The two domains are supposed to be cross-linked. Esterification of the different aliphatic monomers to the aromatic components and glycerol may be an important means of achieving the cross-linking that is required to form a protective hydrophobic polymeric matrix [PMID 19846769].
